Organism: Chamaesiphon minutus PCC 6605. Proteins placed by automatic annotation (unreviewed entries).

Sub-pathway: L-seryl-tRNA(Sec) from L-serine and tRNA(Sec)
Step 1 of 1: serine--tRNA ligase (EC 6.1.1.11). Genes: serS (Cha6605_5077, K9UMT9)
  tRNA(Sec) + L-serine + ATP = L-seryl-tRNA(Sec) + AMP + diphosphate + H(+) [RHEA:42580]
  tRNA(Ser) + L-serine + ATP = L-seryl-tRNA(Ser) + AMP + diphosphate + H(+) [RHEA:12292]

Pathway: selenocysteinyl-tRNA(Sec) biosynthesis (aminoacyl-trna biosynthesis) in Chamaesiphon minutus PCC 6605.
